Organism: Zhouia amylolytica AD3. Proteins placed by automatic annotation (unreviewed entries).

Sub-pathway: UDP from UMP (UMPK route)
Step 1 of 1: UMP kinase (EC 2.7.4.22). Genes: pyrH (P278_23670, W2UKA2)
  UMP + ATP = UDP + ADP [RHEA:24400]

Sub-pathway: CTP from UDP
Step 2 of 2: CTP synthase (glutamine hydrolyzing) (EC 6.3.4.2). Genes: pyrG (P278_04570, W2UU22)
  UTP + L-glutamine + ATP + H2O = CTP + L-glutamate + ADP + phosphate + 2 H(+) [RHEA:26426]
  UTP + NH4(+) + ATP = CTP + ADP + phosphate + 2 H(+) [RHEA:16597]
  L-glutamine + H2O = L-glutamate + NH4(+) [RHEA:15889]

Pathway: CTP biosynthesis via de novo pathway (pyrimidine metabolism) in Zhouia amylolytica AD3.
